# LOC103324112 targets

Organism: Prunus mume
Source: PlantRegMap
Method: promoter scan with the factor's binding motif, no further support

Genes with the motif in their promoter (340):
LOC103340265 LOC107881900 LOC103333515 LOC103325041 LOC107880959 LOC103336299 LOC103323552 LOC103329636 LOC103337406 LOC103334636 LOC103341948 LOC103339929 LOC103323440 LOC103327834 LOC103334149 LOC103336224 LOC103326481 LOC103321560 LOC103335439 LOC103337910 LOC103332844 LOC103320590 LOC103323507 LOC103336642 LOC103324779
LOC103328256 LOC103320674 LOC103335465 LOC103336562 LOC103339434 LOC103344337 LOC103336540 LOC103319754 LOC103321522 LOC103341196 LOC103322922 LOC103319948 LOC103323920 LOC103329929 LOC103327980 LOC103337828 LOC103333080 LOC103340746 LOC103333229 LOC103330842 LOC103341185 LOC103320432 LOC107880298 LOC107880645 LOC103318570
LOC107880310 LOC103325883 LOC103333363 LOC103341549 LOC103330771 LOC103332343 LOC103328111 LOC107881420 LOC103335706 LOC103325138 LOC103340875 LOC103339527 LOC103335852 LOC103332055 LOC103322232 LOC103329856 LOC103333596 LOC103323643 LOC103323236 LOC103331920 LOC103342431 LOC103332015 LOC103323499 LOC103334524 LOC103329111
LOC103338855 LOC103331066 LOC103333665 LOC103324300 LOC103330674 TRNAP-AGG LOC103327431 LOC103335362 LOC103344469 LOC103322899 LOC107881466 LOC103319198 LOC103339436 LOC103332481 LOC103323602 LOC103321966 LOC103342570 LOC103325855 LOC103331979 LOC103318692 LOC103337839 LOC107881110 LOC103338275 LOC103343895 LOC107880881
LOC103327357 LOC103327447 LOC103323289 LOC103336027 LOC103335242 LOC103323389 LOC103333686 LOC103339829 LOC103339198 LOC103342124 LOC103322649 LOC103336636 LOC103338783 LOC103339927 LOC103321588 LOC103333191 LOC103321641 LOC103327119 LOC103340841 LOC107881143 LOC103332240 LOC103321363 LOC103323033 LOC103324542 LOC103343867
LOC103333894 LOC103323477 LOC103342287 LOC103334436 LOC103326231 LOC103337393 TRNAS-GCU LOC103334130 LOC103324766 LOC103331704 LOC103334148 LOC103341082 LOC103336641 LOC103322223 LOC103338948 LOC103330579 LOC103338263 LOC103332524 LOC103320299 LOC103319153 LOC103320784 LOC103324363 LOC103326094 LOC103326246 LOC103342311
LOC103323814 LOC103320355 LOC103337742 LOC103329627 LOC103321742 LOC103333450 LOC103331990 LOC103320509 LOC103319633 LOC103331611 LOC103331962 LOC103321981 LOC103334177 LOC107881729 LOC103337408 LOC103326874 LOC103322076 LOC103327646 LOC103329185 LOC103323698 LOC103325688 LOC103340206 LOC103318569 LOC103342475 LOC103340298
LOC103329935 LOC103333275 LOC103319537 LOC103339533 LOC103325968 LOC103337400 LOC103335629 LOC107881337 LOC103323828 LOC103322634 TRNAN-GUU LOC103342885 LOC103328384 LOC103324376 LOC103332974 LOC103342162 LOC103319716 LOC103337754 LOC103336711 LOC103333623 LOC103321838 LOC103329740 LOC103337378 LOC103319340 LOC103342295
LOC103340816 LOC103330233 LOC103341084 LOC103340593 LOC103319088 LOC103344140 LOC103323898 LOC103323400 LOC103330986 LOC103328453 LOC103337463 LOC103338094 LOC103341766 trnR-ACG LOC103322092 LOC103336853 LOC103320765 LOC103329817 LOC103342869 LOC103337181 LOC103335523 LOC107881760 LOC103333723 LOC103323476 LOC107880340
LOC103333246 LOC103323356 LOC103337675 LOC103319354 LOC103319142 LOC103323392 LOC103338540 LOC103321259 LOC103331963 LOC103324404 LOC103341480 LOC103327291 LOC103323708 LOC103339868 LOC103337999 LOC103328242 LOC103327099 LOC103323657 LOC103324412 LOC103322185 LOC103330077 LOC103332840 LOC103327446 LOC103324747 LOC103327647
LOC103334392 LOC103321069 LOC103319991 LOC103320610 LOC107880894 LOC103333771 LOC103321543 LOC103335464 LOC103328229 LOC103323315 LOC103336499 LOC103327560 LOC103341985 LOC103331629 LOC103320195 LOC103318938 LOC103327861 LOC103322327 LOC103319431 LOC103336789 LOC103330309 LOC103331612 LOC103324803 LOC103323239 LOC103319732
LOC103335685 LOC103342328 LOC103328139 LOC103334474 LOC103324364 LOC103344577 LOC103343099 LOC103319954 LOC103340554 LOC107880514 LOC107881611 LOC103320376 LOC103343592 LOC103340396 LOC103319694 LOC103344530 LOC103336270 LOC103332268 LOC103319083 LOC103339312 LOC103342336 LOC103331016 LOC107880115 LOC103326499 LOC103330772
LOC107880093 LOC103333930 LOC103324718 LOC103324310 LOC103337099 LOC103339793 LOC103334894 LOC103330646 LOC103338805 LOC107880720 LOC103332973 LOC103319494 LOC103339518 LOC103330096 LOC103343074 LOC107881871 LOC103320921 LOC103318679 LOC103343964 LOC103324369 LOC103322803 LOC103334995 LOC103326277 LOC103329131 LOC103318990
LOC103338877 LOC103338249 LOC103328034 LOC107880070 LOC103338433 LOC103331988 LOC103324044 LOC103333300 CBF LOC103328953 LOC103337750 LOC103318568 LOC103335492 LOC107881623 LOC103331961

Product: transcription factor bHLH104
